Organism: Fragaria vesca
Source: MapMan bin assignment (PLAZA 5.0)

Component (1):
FvH4_3g30770

Component (2):
FvH4_7g02070, FvH4_3g08270

MapMan bin: DNA damage response > homologous recombination repair (HR) > Smc5-Smc6 complex > NSE5-NSE6 subcomplex
Identifier: 14.3.6.3
Parent bin: DNA damage response > homologous recombination repair (HR) > Smc5-Smc6 complex
Child terms with annotated genes: DNA damage response > homologous recombination repair (HR) > Smc5-Smc6 complex > NSE5-NSE6 subcomplex > component NSE5 (1); DNA damage response > homologous recombination repair (HR) > Smc5-Smc6 complex > NSE5-NSE6 subcomplex > component NSE6/SNI1 (2)
